Organism: Ananas comosus
Source: MapMan bin assignment (PLAZA 5.0)

Neutral (1):
- LOC109722495 (neutral ceramidase-like)

Alkaline (2):
Aco008366 LOC109718094

Alkaline (1):
- LOC109716646 (uncharacterized LOC109716646)

MapMan bin: Lipid metabolism > lipid degradation > sphingolipid degradation > ceramidase activities
Identifier: 5.7.5.2
Parent bin: Lipid metabolism > lipid degradation > sphingolipid degradation
Child terms with annotated genes: Lipid metabolism > lipid degradation > sphingolipid degradation > ceramidase activities > neutral ceramidase (NCER) (1); Lipid metabolism > lipid degradation > sphingolipid degradation > ceramidase activities > alkaline ceramidase (ACER) (2); Lipid metabolism > lipid degradation > sphingolipid degradation > ceramidase activities > alkaline ceramidase (TOD1) (1)
